Adenosylcobalamin biosynthesis in Thiohalomonas denitrificans

Class: Cofactor biosynthesis. Proteins placed by automatic annotation (unreviewed entries).

Sub-pathway: cob(II)yrinate a,c-diamide from sirohydrochlorin (anaerobic route)
Step 10 of 10: cobyrinate a,c-diamide synthase (glutamine-hydrolyzing) (EC 6.3.5.11). Genes: cbiA (SAMN03097708_01930, A0A1G5QDN7)
  cob(II)yrinate + 2 L-glutamine + 2 ATP + 2 H2O = cob(II)yrinate a,c diamide + 2 L-glutamate + 2 ADP + 2 phosphate + 2 H(+) [RHEA:26289]

Sub-pathway: adenosylcobalamin from cob(II)yrinate a,c-diamide
Step 2 of 7: corrinoid adenosyltransferase (EC 2.5.1.17). Genes: SAMN03097708_00488 (A0A1G5PNE9)
  2 cob(II)alamin + reduced [electron-transfer flavoprotein] + 2 ATP = 2 adenosylcob(III)alamin + 2 triphosphate + oxidized [electron-transfer flavoprotein] + 3 H(+) [RHEA:28671]
  2 cob(II)yrinate a,c diamide + reduced [electron-transfer flavoprotein] + 2 ATP = 2 adenosylcob(III)yrinate a,c-diamide + 2 triphosphate + oxidized [electron-transfer flavoprotein] + 3 H(+) [RHEA:11528]
Step 5 of 7: adenosylcobinamide-phosphate guanylyltransferase (EC 2.7.7.62); adenosylcobinamide kinase (EC 2.7.1.156). Genes: SAMN03097708_01415 (A0A1G5Q6A0)
  adenosylcob(III)inamide phosphate + GTP + H(+) = adenosylcob(III)inamide-GDP + diphosphate [RHEA:22712]
  adenosylcob(III)inamide + GTP = adenosylcob(III)inamide phosphate + GDP + H(+) [RHEA:15765]
  adenosylcob(III)inamide + ATP = adenosylcob(III)inamide phosphate + ADP + H(+) [RHEA:15769]
Step 7 of 7: adenosylcobinamide-GDP ribazoletransferase (EC 2.7.8.26). Genes: cobS (SAMN03097708_01413, A0A1G5Q6S3)
  alpha-ribazole 5'-phosphate + adenosylcob(III)inamide-GDP = adenosylcob(III)alamin 5'-phosphate + GMP + H(+) [RHEA:23560]
  alpha-ribazole + adenosylcob(III)inamide-GDP = adenosylcob(III)alamin + GMP + H(+) [RHEA:16049]

Sub-pathway: precorrin-2 from uroporphyrinogen III
Step 1 of 1: uroporphyrinogen-III C-methyltransferase (EC 2.1.1.107); precorrin-2 dehydrogenase (EC 1.3.1.76); sirohydrochlorin ferrochelatase (EC 4.99.1.4). Genes: cysG (SAMN03097708_01937, A0A1G5QDA4)
  uroporphyrinogen III + 2 S-adenosyl-L-methionine = precorrin-2 + 2 S-adenosyl-L-homocysteine + H(+) [RHEA:32459]
  precorrin-2 + NAD(+) = sirohydrochlorin + NADH + 2 H(+) [RHEA:15613]
  siroheme + 2 H(+) = sirohydrochlorin + Fe(2+) [RHEA:24360]

Not placed at a step:
Other members. Genes: cobQ (SAMN03097708_00490, A0A1G5PNF9), SAMN03097708_01416 (A0A1G5Q7D6)
